A KEGG organism pathway
Organism: Ips typographus (European spruce bark beetle)
Derived from the reference map by orthology, which does not show that the pathway is active here.
Only part of this genome's gene assignments is listed here.

Reactions
  Sarcosine => Glycine. Sarcosine + Tetrahydrofolate + Electron-transferring flavoprotein <=> Glycine + 5,10-Methylenetetrahydrofolate + Reduced electron-transferring flavoprotein (R00611, EC 1.5.8.3). Catalysed by sarcosine dehydrogenase: Sardh (145735754).
  L-Methionine => S-Adenosyl-L-methionine. Orthophosphate + Diphosphate + S-Adenosyl-L-methionine <=> ATP + L-Methionine + H2O (R00177, EC 2.5.1.6). Catalysed by S-adenosylmethionine synthetase: Sam-S (145736429).
  5,10-Methenyltetrahydrofolate => Tetrahydrofolate. 5'-Phosphoribosylglycinamide + 5,10-Methenyltetrahydrofolate + H2O <=> 5'-Phosphoribosyl-N-formylglycinamide + Tetrahydrofolate (R04326, EC 2.1.2.2). Catalysed by phosphoribosylamine--glycine ligase / phosphoribosylglycinamide formyltransferase / phosphoribosylformylglycinamidine cyclo-ligase: Gart (145735505).
  10-Formyltetrahydrofolate <=> Tetrahydrofolate. 10-Formyltetrahydrofolate + 5'-Phosphoribosylglycinamide <=> Tetrahydrofolate + 5'-Phosphoribosyl-N-formylglycinamide (R04325, EC 2.1.2.2). Catalysed by phosphoribosylamine--glycine ligase / phosphoribosylglycinamide formyltransferase / phosphoribosylformylglycinamidine cyclo-ligase: Gart.

Other genes on the map
  145736167: dihydrolipoyl dehydrogenase [K00382; EC 1.8.1.4]

The pathway described above: One carbon pool by folate - Ips typographus (European spruce bark beetle)
KEGG pathway ity00670
Class: Metabolism > Metabolism of cofactors and vitamins
